Organism: Dromas ardeola. Proteins placed by automatic annotation (unreviewed entries).

Sub-pathway: IMP from hypoxanthine
Step 1 of 1: hypoxanthine phosphoribosyltransferase (EC 2.4.2.8). Genes: Prtfdc1 (DROARD_R10816, A0A7K5X3J6)
  IMP + diphosphate = hypoxanthine + 5-phospho-alpha-D-ribose 1-diphosphate [RHEA:17973]

Not placed at a step:
Other members. Genes: Ampd1 (DROARD_R11678, A0A7K5XAX1), Ampd3 (DROARD_R04125, A0A7K5XCL1)

Pathway: IMP biosynthesis via salvage pathway (purine metabolism) in Dromas ardeola.
